Metabolism of xenobiotics by cytochrome P450 in Klebsiella quasivariicola
Subsystem of 2026240.29 (emmamglass/ProbioticsAndWomensHealth), a genome-scale metabolic model of Klebsiella quasivariicola. It holds 21 reactions and 30 genes.
The model file names no subsystems; reactions are grouped by the subsystem or pathway that their identifiers have in BiGG, VMH, KEGG or MetaCyc, so a group may be only a fragment of its pathway.
Identifiers like kpp:A79E_0249 are KEGG genes, often of other species, which seem to stand in for this genome's matching genes.

- 2,3-Epoxyaflatoxin B1 + GSH ⇌ Aflatoxin B1exo-8,9-epoxide-GSH in the cytosol. glutathione-S-transferase (EC 2.5.1.18), encoded by kpp:A79E_0249 or palh:B1H58_06770 or kpv:KPNIH29_08740 or kqv:B8P98_08315 or rei:IE4771_CH02449 or merd:EB233_03965 or mrm:A7982_02346 or thk:CCZ27_17720 or noe:CLI64_17800 or hoh:Hoch_1299 or sjp:SJA_C1-19860 or hsi:BOX17_13615 or kqv:B8P98_12625 or thi:THI_2919 or kqv:B8P98_25890 or reh:H16_B0522.
- 2,2-Dichlorooxirane + GSH ⇌ 2-(S-Glutathionyl)acetyl chloride + H+ + Cl- in the cytosol. 1,1-Dichloroethylene-Epoxide:Glutathione S-(Chloroepoxyethyl)Transferase [2-(S-Glutathionyl)Acetyl-Chloride-Forming] (EC 2.5.1.18), encoded by kpp:A79E_0249 or palh:B1H58_06770 or kpv:KPNIH29_08740 or kqv:B8P98_08315 or rei:IE4771_CH02449 or merd:EB233_03965 or mrm:A7982_02346 or thk:CCZ27_17720 or noe:CLI64_17800 or hoh:Hoch_1299 or sjp:SJA_C1-19860 or hsi:BOX17_13615 or kqv:B8P98_12625 or thi:THI_2919 or kqv:B8P98_25890 or reh:H16_B0522.
- TCE + GSH ⇌ DCVG + H+ + Cl- in the cytosol. Trichloroethene:Glutathione S-(1,2-Dichlorovinyl)Transferase (EC 2.5.1.18), encoded by kpp:A79E_0249 or palh:B1H58_06770 or kpv:KPNIH29_08740 or kqv:B8P98_08315 or rei:IE4771_CH02449 or merd:EB233_03965 or mrm:A7982_02346 or thk:CCZ27_17720 or noe:CLI64_17800 or hoh:Hoch_1299 or sjp:SJA_C1-19860 or hsi:BOX17_13615 or kqv:B8P98_12625 or thi:THI_2919 or kqv:B8P98_25890 or reh:H16_B0522.
- GSH + 2-(S-Glutathionyl)acetyl chloride ⇌ 2-(S-Glutathionyl)acetyl glutathione + H+ + Cl- in the cytosol. 2-(S-Glutathionyl)Acetyl-Chloride:Glutathione 2-(S-Glutathionyl)Acetyltransferase (EC 2.5.1.18), encoded by kpp:A79E_0249 or palh:B1H58_06770 or kpv:KPNIH29_08740 or kqv:B8P98_08315 or rei:IE4771_CH02449 or merd:EB233_03965 or mrm:A7982_02346 or thk:CCZ27_17720 or noe:CLI64_17800 or hoh:Hoch_1299 or sjp:SJA_C1-19860 or hsi:BOX17_13615 or kqv:B8P98_12625 or thi:THI_2919 or kqv:B8P98_25890 or reh:H16_B0522.
- Chloroacetyl chloride + GSH ⇌ S-(2-Chloroacetyl)glutathione + H+ + Cl- in the cytosol. Chloroacetyl-Chloride:Glutathione S-Chloroacetyltransferase (EC 2.5.1.18), encoded by kpp:A79E_0249 or palh:B1H58_06770 or kpv:KPNIH29_08740 or kqv:B8P98_08315 or rei:IE4771_CH02449 or merd:EB233_03965 or mrm:A7982_02346 or thk:CCZ27_17720 or noe:CLI64_17800 or hoh:Hoch_1299 or sjp:SJA_C1-19860 or hsi:BOX17_13615 or kqv:B8P98_12625 or thi:THI_2919 or kqv:B8P98_25890 or reh:H16_B0522.
- 1-Nitronaphthalene-5,6-oxide + GSH ⇌ 1-Nitro-5-hydroxy-6-glutathionyl-5,6-dihydronaphthalene in the cytosol. 1-Nitro-5-Hydroxy-6-Glutathionyl-5,6-Dihydronaphthalene Glutathione-Lyase (Epoxide-Forming) (EC 2.5.1.18), encoded by kpp:A79E_0249 or palh:B1H58_06770 or kpv:KPNIH29_08740 or kqv:B8P98_08315 or rei:IE4771_CH02449 or merd:EB233_03965 or mrm:A7982_02346 or thk:CCZ27_17720 or noe:CLI64_17800 or hoh:Hoch_1299 or sjp:SJA_C1-19860 or hsi:BOX17_13615 or kqv:B8P98_12625 or thi:THI_2919 or kqv:B8P98_25890 or reh:H16_B0522.
- 1-Nitronaphthalene-7,8-oxide + GSH ⇌ 1-Nitro-7-hydroxy-8-glutathionyl-7,8-dihydronaphthalene in the cytosol. 1-Nitro-7-Hydroxy-8-Glutathionyl-7,8-Dihydronaphthalene Glutathione-Lyase (Epoxide-Forming) (EC 2.5.1.18), encoded by kpp:A79E_0249 or palh:B1H58_06770 or kpv:KPNIH29_08740 or kqv:B8P98_08315 or rei:IE4771_CH02449 or merd:EB233_03965 or mrm:A7982_02346 or thk:CCZ27_17720 or noe:CLI64_17800 or hoh:Hoch_1299 or sjp:SJA_C1-19860 or hsi:BOX17_13615 or kqv:B8P98_12625 or thi:THI_2919 or kqv:B8P98_25890 or reh:H16_B0522.
- Bromobenzene-2,3-oxide + GSH ⇌ 2,3-Dihydro-2-S-glutathionyl-3-hydroxy bromobenzene in the cytosol. 2,3-Dihydro-2-S-Glutathionyl-3-Hydroxy Bromobenzene Glutathione-Lyase (Epoxide-Forming) (EC 2.5.1.18), encoded by kpp:A79E_0249 or palh:B1H58_06770 or kpv:KPNIH29_08740 or kqv:B8P98_08315 or rei:IE4771_CH02449 or merd:EB233_03965 or mrm:A7982_02346 or thk:CCZ27_17720 or noe:CLI64_17800 or hoh:Hoch_1299 or sjp:SJA_C1-19860 or hsi:BOX17_13615 or kqv:B8P98_12625 or thi:THI_2919 or kqv:B8P98_25890 or reh:H16_B0522.
- Benzo[a]pyrene-cis-7,8-dihydrodiol + GSH ⇌ 7,8-Dihydro-7-hydroxy-8-S-glutathionyl-benzo[a]pyrene + H2O in the cytosol. 7,8-dihydro-7-hydroxy-8-S-glutathionyl-benzo[a]pyrene hydrolase (EC 2.5.1.18), encoded by kpp:A79E_0249 or palh:B1H58_06770 or kpv:KPNIH29_08740 or kqv:B8P98_08315 or rei:IE4771_CH02449 or merd:EB233_03965 or mrm:A7982_02346 or thk:CCZ27_17720 or noe:CLI64_17800 or hoh:Hoch_1299 or sjp:SJA_C1-19860 or hsi:BOX17_13615 or kqv:B8P98_12625 or thi:THI_2919 or kqv:B8P98_25890 or reh:H16_B0522.
- (1S,2R)-Naphthalene epoxide + GSH ⇌ (1S)-Hydroxy-(2S)-glutathionyl-1,2-dihydronaphthalene in the cytosol. (1S)-Hydroxy-(2S)-Glutathionyl-1,2-Dihydronaphthalene Glutathione-Lyase (Epoxide-Forming) (EC 2.5.1.18), encoded by kpp:A79E_0249 or palh:B1H58_06770 or kpv:KPNIH29_08740 or kqv:B8P98_08315 or rei:IE4771_CH02449 or merd:EB233_03965 or mrm:A7982_02346 or thk:CCZ27_17720 or noe:CLI64_17800 or hoh:Hoch_1299 or sjp:SJA_C1-19860 or hsi:BOX17_13615 or kqv:B8P98_12625 or thi:THI_2919 or kqv:B8P98_25890 or reh:H16_B0522.
- 2,2-Dichloroacetaldehyde + GSH ⇌ S-(2,2-Dichloro-1-hydroxy)ethyl glutathione in the cytosol. S-(2,2-Dichloro-1-Hydroxy)Ethyl-Glutathione 2,2-Dichloroacetaldehyde-Lyase (Glutathione-Forming) (EC 2.5.1.18), encoded by kpp:A79E_0249 or palh:B1H58_06770 or kpv:KPNIH29_08740 or kqv:B8P98_08315 or rei:IE4771_CH02449 or merd:EB233_03965 or mrm:A7982_02346 or thk:CCZ27_17720 or noe:CLI64_17800 or hoh:Hoch_1299 or sjp:SJA_C1-19860 or hsi:BOX17_13615 or kqv:B8P98_12625 or thi:THI_2919 or kqv:B8P98_25890 or reh:H16_B0522.
- Benzo[a]pyrene-4,5-oxide + GSH ⇌ 4,5-Dihydro-4-hydroxy-5-S-glutathionyl-benzo[a]pyrene in the cytosol. 4,5-Dihydro-4-Hydroxy-5-S-Glutathionyl-Benzo[A]Pyrene Glutathione-Lyase (Epoxide-Forming) (EC 2.5.1.18), encoded by kpp:A79E_0249 or palh:B1H58_06770 or kpv:KPNIH29_08740 or kqv:B8P98_08315 or rei:IE4771_CH02449 or merd:EB233_03965 or mrm:A7982_02346 or thk:CCZ27_17720 or noe:CLI64_17800 or hoh:Hoch_1299 or sjp:SJA_C1-19860 or hsi:BOX17_13615 or kqv:B8P98_12625 or thi:THI_2919 or kqv:B8P98_25890 or reh:H16_B0522.
- 2-Bromoacetaldehyde + GSH ⇌ HBr + S-(Formylmethyl)glutathione + H+ in the cytosol. 2-Bromoacetaldehyde:Glutathione S-(Formylmethyl)Transferase (EC 2.5.1.18), encoded by kpp:A79E_0249 or palh:B1H58_06770 or kpv:KPNIH29_08740 or kqv:B8P98_08315 or rei:IE4771_CH02449 or merd:EB233_03965 or mrm:A7982_02346 or thk:CCZ27_17720 or noe:CLI64_17800 or hoh:Hoch_1299 or sjp:SJA_C1-19860 or hsi:BOX17_13615 or kqv:B8P98_12625 or thi:THI_2919 or kqv:B8P98_25890 or reh:H16_B0522.
- 1,2-Dibromoethane + GSH ⇌ Glutathione episulfonium ion + H+ + 2 HBr in the cytosol. 1,2-Dibromoethane:Glutathione Ethylenetransferase (EC 2.5.1.18), encoded by kpp:A79E_0249 or palh:B1H58_06770 or kpv:KPNIH29_08740 or kqv:B8P98_08315 or rei:IE4771_CH02449 or merd:EB233_03965 or mrm:A7982_02346 or thk:CCZ27_17720 or noe:CLI64_17800 or hoh:Hoch_1299 or sjp:SJA_C1-19860 or hsi:BOX17_13615 or kqv:B8P98_12625 or thi:THI_2919 or kqv:B8P98_25890 or reh:H16_B0522.
- GSH + (1S,2R)-Naphthalene epoxide ⇌ (1R)-Glutathionyl-(2R)-hydroxy-1,2-dihydronaphthalene in the cytosol. (1R)-Glutathionyl-(2R)-Hydroxy-1,2-Dihydronaphthalene Glutathione-Lyase (Epoxide-Forming) (EC 2.5.1.18), encoded by kpp:A79E_0249 or palh:B1H58_06770 or kpv:KPNIH29_08740 or kqv:B8P98_08315 or rei:IE4771_CH02449 or merd:EB233_03965 or mrm:A7982_02346 or thk:CCZ27_17720 or noe:CLI64_17800 or hoh:Hoch_1299 or sjp:SJA_C1-19860 or hsi:BOX17_13615 or kqv:B8P98_12625 or thi:THI_2919 or kqv:B8P98_25890 or reh:H16_B0522.
- Bromobenzene-3,4-oxide + GSH ⇌ 3,4-Dihydro-3-hydroxy-4-S-glutathionyl bromobenzene in the cytosol. 3,4-Dihydro-3-Hydroxy-4-S-Glutathionyl Bromobenzene Glutathione-Lyase (Epoxide-Forming) (EC 2.5.1.18), encoded by kpp:A79E_0249 or palh:B1H58_06770 or kpv:KPNIH29_08740 or kqv:B8P98_08315 or rei:IE4771_CH02449 or merd:EB233_03965 or mrm:A7982_02346 or thk:CCZ27_17720 or noe:CLI64_17800 or hoh:Hoch_1299 or sjp:SJA_C1-19860 or hsi:BOX17_13615 or kqv:B8P98_12625 or thi:THI_2919 or kqv:B8P98_25890 or reh:H16_B0522.
- GSH + 1-Nitronaphthalene-5,6-oxide ⇌ 1-Nitro-5-glutathionyl-6-hydroxy-5,6-dihydronaphthalene in the cytosol. 1-Nitro-5-Glutathionyl-6-Hydroxy-5,6-Dihydronaphthalene Glutathione-Lyase (Epoxide-Forming) (EC 2.5.1.18), encoded by kpp:A79E_0249 or palh:B1H58_06770 or kpv:KPNIH29_08740 or kqv:B8P98_08315 or rei:IE4771_CH02449 or merd:EB233_03965 or mrm:A7982_02346 or thk:CCZ27_17720 or noe:CLI64_17800 or hoh:Hoch_1299 or sjp:SJA_C1-19860 or hsi:BOX17_13615 or kqv:B8P98_12625 or thi:THI_2919 or kqv:B8P98_25890 or reh:H16_B0522.
- (1R,2S)-Naphthalene epoxide + GSH ⇌ (1R)-Hydroxy-(2R)-glutathionyl-1,2-dihydronaphthalene in the cytosol. (1R)-Hydroxy-(2R)-Glutathionyl-1,2-Dihydronaphthalene Glutathione-Lyase (Epoxide-Forming) (EC 2.5.1.18), encoded by kpp:A79E_0249 or palh:B1H58_06770 or kpv:KPNIH29_08740 or kqv:B8P98_08315 or rei:IE4771_CH02449 or merd:EB233_03965 or mrm:A7982_02346 or thk:CCZ27_17720 or noe:CLI64_17800 or hoh:Hoch_1299 or sjp:SJA_C1-19860 or hsi:BOX17_13615 or kqv:B8P98_12625 or thi:THI_2919 or kqv:B8P98_25890 or reh:H16_B0522.
- GSH + 1-Nitronaphthalene-7,8-oxide ⇌ 1-Nitro-7-glutathionyl-8-hydroxy-7,8-dihydronaphthalene in the cytosol. 1-Nitro-7-Glutathionyl-8-Hydroxy-7,8-Dihydronaphthalene Glutathione-Lyase (Epoxide-Forming) (EC 2.5.1.18), encoded by kpp:A79E_0249 or palh:B1H58_06770 or kpv:KPNIH29_08740 or kqv:B8P98_08315 or rei:IE4771_CH02449 or merd:EB233_03965 or mrm:A7982_02346 or thk:CCZ27_17720 or noe:CLI64_17800 or hoh:Hoch_1299 or sjp:SJA_C1-19860 or hsi:BOX17_13615 or kqv:B8P98_12625 or thi:THI_2919 or kqv:B8P98_25890 or reh:H16_B0522.
- Chloral hydrate + NADH + H+ ⇌ Trichloroethanol + H2O + NAD in the cytosol. Trichloroethanol:NAD+ oxidoreductase (EC 1.1.1.1), encoded by kpn:KPN_01853 or paj:PAJ_1939 or reh:H16_B1699 or fla:SY85_15740 or esi:Exig_1536 or kqv:B8P98_12725 or trb:HB776_05105 or rpb:RPB_0946 or brh:RBRH_00012 or hya:HY04AAS1_1631 or bxe:Bxe_C1266 or kqv:B8P98_27300 or nen:NCHU2750_03280.
- NAD + Chloral hydrate → Trichloroacetate + NADH + 2 H+ in the cytosol. Chloral:NAD(P)+ oxidoreductase (EC 1.2.1.5), encoded by rhb:NY08_3164.